Histidine metabolism in Sphingobium cloacae NBRC 102517
Subsystem of EMBL GEMs Sphingobium cloacae NBRC 102517, a genome-scale metabolic model of Sphingobium cloacae NBRC 102517. It holds 11 reactions and 14 genes.
The model file names no subsystems; reactions are grouped by the subsystem or pathway that their identifiers have in BiGG, VMH, KEGG or MetaCyc, so a group may be only a fragment of its pathway.

- H2O + N-Formyl-L-glutamate => Formate + L-Glutamate + 2 H+ in the cytosol. N-Formyl-L-glutamate amidohydrolase (EC 3.5.1.68), encoded by WP_066517362.1.
- L-Glutamate + 3-(Imidazol-4-yl)-2-oxopropyl phosphate => 2-Oxoglutarate + L-Histidinol phosphate in the cytosol. Histidinol-phosphate transaminase (EC 2.6.1.9), encoded by WP_066517832.1.
- H2O + L-Histidinol phosphate => L-Histidinol + Phosphate in the cytosol. Histidinol-phosphatase (EC 3.1.3.15), encoded by WP_066515528.1 or WP_066516982.1.
- H2O + L-Histidinol + 2 NAD+ => 3 H+ + L-Histidine + 2 NADH in the cytosol. Histidinol dehydrogenase (EC 1.1.1.23), encoded by WP_066520349.1.
- ATP + Alpha-D-Ribose 5-phosphate <=> AMP + H+ + 5-Phospho-alpha-D-ribose 1-diphosphate in the cytosol. Phosphoribosylpyrophosphate synthetase (EC 2.7.6.1), encoded by WP_030541611.1 or WP_066517911.1 or WP_066520580.1.
- ATP + 5-Phospho-alpha-D-ribose 1-diphosphate => Diphosphate + 1-(5-Phosphoribosyl)-ATP in the cytosol. ATP phosphoribosyltransferase (EC 2.4.2.17), encoded by WP_066520351.1.
- H2O + 1-(5-Phosphoribosyl)-ATP => H+ + Diphosphate + 1-(5-Phosphoribosyl)-AMP in the cytosol. Phosphoribosyl-ATP pyrophosphatase (EC 3.6.1.31), encoded by WP_066516975.1.
- H2O + 1-(5-Phosphoribosyl)-AMP => 1-(5-Phosphoribosyl)-5-[(5-phosphoribosylamino)methylideneamino]imidazole-4-carboxamide in the cytosol. Phosphoribosyl-AMP cyclohydrolase (EC 3.5.4.19), encoded by WP_066515816.1 or WP_066516975.1.
- 1-(5-Phosphoribosyl)-5-[(5-phosphoribosylamino)methylideneamino]imidazole-4-carboxamide <=> 5-[(5-phospho-1-deoxyribulos-1-ylamino)methylideneamino]-1-(5-phosphoribosyl)imidazole-4-carboxamide in the cytosol. 1-(5-phosphoribosyl)-5-[(5-phosphoribosylamino)methylideneamino)imidazole-4-carboxamide isomerase (EC 5.3.1.16), encoded by WP_066517041.1.
- L-Glutamine + 5-[(5-phospho-1-deoxyribulos-1-ylamino)methylideneamino]-1-(5-phosphoribosyl)imidazole-4-carboxamide => 5-Amino-1-(5-Phospho-D-ribosyl)imidazole-4-carboxamide + D-erythro-1-(Imidazol-4-yl)glycerol 3-phosphate + L-Glutamate + H+ in the cytosol. Imidazole-glycerol-3-phosphate synthase (EC 4.1.3.-), encoded by WP_066516977.1 or WP_066516979.1 or (WP_066516977.1 and WP_066516979.1).
- D-erythro-1-(Imidazol-4-yl)glycerol 3-phosphate => H2O + 3-(Imidazol-4-yl)-2-oxopropyl phosphate in the cytosol. Imidazoleglycerol-phosphate dehydratase (EC 4.2.1.19), encoded by WP_066516982.1.

Genes: WP_066520351.1, WP_066520349.1, WP_066515528.1, WP_066516982.1, WP_066517832.1, WP_066516977.1, WP_066516979.1, WP_066517362.1, WP_066515816.1, WP_066516975.1, WP_066517041.1, WP_030541611.1, WP_066517911.1, WP_066520580.1